A KEGG organism pathway
Organism: Paenibacillus peoriae (Prokaryotes > Bacteria > Bacilli > Paenibacillus)
Projected from a reference pathway through KEGG orthologs, so not all of it need apply to this organism.

[Reaction sequence 1]
(1) L-Glutamate => L-Glutamyl 5-phosphate. ATP + L-Glutamate <=> ADP + L-Glutamyl 5-phosphate (R00239, EC 2.7.2.11). Catalysed by glutamate 5-kinase: ABE82_14750.
(2) L-Glutamyl 5-phosphate => L-Glutamate 5-semialdehyde. L-Glutamate 5-semialdehyde + Orthophosphate + NADP+ <=> L-Glutamyl 5-phosphate + NADPH + H+ (R03313, EC 1.2.1.41). Catalysed by glutamate-5-semialdehyde dehydrogenase: proA (ABE82_14755).
(3) L-Glutamate 5-semialdehyde <=> (S)-1-Pyrroline-5-carboxylate. L-Glutamate 5-semialdehyde <=> (S)-1-Pyrroline-5-carboxylate + H2O (R03314). Non-enzymatic.
(4) (S)-1-Pyrroline-5-carboxylate <=> L-Proline. L-Proline + NADP+ <=> (S)-1-Pyrroline-5-carboxylate + NADPH + H+ (R01251, EC 1.5.1.2). Catalysed by pyrroline-5-carboxylate reductase: ABE82_14760.

[Reaction sequence 2 (genes listed for only part of it)]
(1) L-Arginine => Agmatine. L-Arginine <=> Agmatine + CO2 (R00566, EC 4.1.1.19). Catalysed by arginine decarboxylase: ABE82_16105.
(2) Agmatine => Putrescine. Reaction R01157. No gene is listed for this step.
(3) New starting compound: S-Adenosyl-L-methionine => S-Adenosylmethioninamine. S-Adenosyl-L-methionine + H+ <=> S-Adenosylmethioninamine + CO2 (R00178, EC 4.1.1.50). Catalysed by S-adenosylmethionine decarboxylase: ABE82_06870, ABE82_19435.
(4) S-Adenosylmethioninamine + Putrescine => Spermidine. S-Adenosylmethioninamine + Putrescine <=> 5'-Methylthioadenosine + Spermidine (R01920, EC 2.5.1.16). Catalysed by spermidine synthase: ABE82_11740, ABE82_00610.

[Further reactions]
N4-Acetylaminobutanal => 4-Acetamidobutanoate. N4-Acetylaminobutanal + NAD+ + H2O <=> 4-Acetamidobutanoate + NADH + H+ (R05050, EC 1.2.1.3). Catalysed by aldehyde dehydrogenase (NAD+): ABE82_00400.
(S)-1-Pyrroline-5-carboxylate <=> L-Proline. L-Proline + NAD+ <=> (S)-1-Pyrroline-5-carboxylate + NADH + H+ (R01248, EC 1.5.1.2). Catalysed by pyrroline-5-carboxylate reductase: ABE82_14760.
L-Arginine => L-Ornithine. L-Arginine + H2O <=> L-Ornithine + Urea (R00551, EC 3.5.3.1). Catalysed by arginase: ABE82_12465, ABE82_12865.
N(omega)-Hydroxyarginine => Nitric oxide. 2 N(omega)-Hydroxyarginine + Reduced flavodoxin + 2 Oxygen <=> 2 L-Citrulline + 2 Nitric oxide + Oxidized flavodoxin + 2 H2O (R11713, EC 1.14.14.47). Catalysed by nitric-oxide synthase, bacterial: ABE82_24070.
4-Guanidinobutanamide => 4-Guanidinobutanoate. 4-Guanidinobutanamide + H2O <=> 4-Guanidinobutanoate + Ammonia (R03180, EC 3.5.1.4). Catalysed by amidase: ABE82_13195.
L-Arginine => N(omega)-Hydroxyarginine. 2 L-Arginine + 2 Reduced flavodoxin + 2 Oxygen <=> 2 N(omega)-Hydroxyarginine + 2 Oxidized flavodoxin + 2 H2O (R11712, EC 1.14.14.47). Catalysed by nitric-oxide synthase, bacterial: ABE82_24070.
Agmatine => N-Carbamoylputrescine. Agmatine + H2O <=> N-Carbamoylputrescine + Ammonia (R01416, EC 3.5.3.12). Catalysed by agmatine deiminase: ABE82_11795.
N-Carbamoylputrescine => Putrescine. N-Carbamoylputrescine + H2O <=> Putrescine + CO2 + Ammonia (R01152, EC 3.5.1.53). Catalysed by N-carbamoylputrescine amidase: ABE82_11800.
4-Aminobutyraldehyde => 4-Aminobutanoate. 4-Aminobutyraldehyde + NADP+ + H2O <=> 4-Aminobutanoate + NADPH + H+ (R01986, EC 1.2.1.3). Catalysed by aldehyde dehydrogenase (NAD+): ABE82_00400.
4-Aminobutyraldehyde => 4-Aminobutanoate. 4-Aminobutyraldehyde + NAD+ + H2O <=> 4-Aminobutanoate + NADH + H+ (R02549, EC 1.2.1.3). Catalysed by aldehyde dehydrogenase (NAD+): ABE82_00400.
Carboxyspermidine => Spermidine. Carboxyspermidine <=> Spermidine + CO2 (R09081, EC 4.1.1.96). Catalysed by carboxynorspermidine decarboxylase: ABE82_08780.
L-1-Pyrroline-3-hydroxy-5-carboxylate => Hydroxyproline. Hydroxyproline + NAD+ <=> L-1-Pyrroline-3-hydroxy-5-carboxylate + NADH + H+ (R03291, EC 1.5.1.2). Catalysed by pyrroline-5-carboxylate reductase: ABE82_14760.
L-1-Pyrroline-3-hydroxy-5-carboxylate => Hydroxyproline. Hydroxyproline + NADP+ <=> L-1-Pyrroline-3-hydroxy-5-carboxylate + NADPH + H+ (R03293, EC 1.5.1.2). Catalysed by pyrroline-5-carboxylate reductase: ABE82_14760.
L-Proline <=> D-Proline (R01255, EC 5.1.1.4). Catalysed by proline racemase: ABE82_05045.
Peptide => L-Proline. Peptide + H2O <=> L-Proline + Peptide (R00135, EC 3.4.11.5). Catalysed by proline iminopeptidase: ABE82_12205.
Carboxynorspermidine => Norspermidine. Carboxynorspermidine <=> Norspermidine + CO2 (R09082, EC 4.1.1.96). Catalysed by carboxynorspermidine decarboxylase: ABE82_08780.

The pathway described above: Arginine and proline metabolism - Paenibacillus peoriae
KEGG pathway ppeo00330
Class: Metabolism > Amino acid metabolism

[Modules complete in this genome]
Proline biosynthesis, glutamate => proline (M00015)
